Organism: Roseicella frigidaeris. Proteins placed by automatic annotation (unreviewed entries).

Member: cytochrome-c oxidase (EC 7.1.1.9). Genes: ctaD (DOO78_01630, A0A327MDV9), ccoN (DOO78_06535, A0A327MI88)
  4 Fe(II)-[cytochrome c] + O2 + 8 H(+)(in) = 4 Fe(III)-[cytochrome c] + 2 H2O + 4 H(+)(out) [RHEA:11436]
Other members. Genes: ccoP (DOO78_06520, A0A327MBN3)

Pathway: oxidative phosphorylation (energy metabolism) in Roseicella frigidaeris.
